Mugineic acid biosynthesis

Organism: Selaginella moellendorffii
Source: Plant Reactome R-SMO-9025754

Inferred computationally, by protein orthology, from the curated rice pathway; names of forms and residue numbers follow that pathway's proteins.

Parent pathway: Response to iron deficiency

Steps (the source gives no order):

Reaction 1: Synthesis of DMA
Inputs: 3''-deamino-3''-oxonicotianamine + NADPH
Outputs: 2'-deoxymugineic acid + NADP+
Location: cytosol
Catalysed by: Homologues of DMAS, 3''-deamino-3''-oxonicotianamine reductase activity (EC 1.1.1.285)
Where:
  Homologues of DMAS = any of LOC9650061, LOC9647385, LOC9641227, LOC9636387, LOC9661635, LOC9661430, LOC9657479, LOC9632476, LOC9661637, LOC9661633, LOC9653977, LOC9654102, LOC9636510
Leads on, in another pathway, to: DMA efflux mediated by TOM2 (in Iron uptake and transport in root vascular system); DMA efflux mediated by TOM1 (in Iron uptake and transport in root vascular system)

Reaction 2: Synthesis of SAM
Inputs: L-Met + H2O + ATP
Outputs: PPi + AdoMet + Pi
Location: cytosol
Catalysed by: Homologues of SAM Synthase, methionine adenosyltransferase activity (EC 2.5.1.6)
Where:
  L-Met = L-methionine zwitterion
  AdoMet = S-adenosyl-L-methionine zwitterion
  Homologues of SAM Synthase = any of LOC9652933, LOC9642066, LOC9630123, LOC9636241, LOC9652361

Members (18): LOC9630123, LOC9632476, LOC9636241, LOC9636387, LOC9636510, LOC9641227, LOC9642066, LOC9647385, LOC9650061, LOC9652361, LOC9652933, LOC9653977, LOC9654102, LOC9657479, LOC9661430, LOC9661633, LOC9661635, LOC9661637